Butanoate metabolism - Brevundimonas mediterranea
KEGG pathway bmed00650
Organism: Brevundimonas mediterranea (Prokaryotes > Bacteria > Alphaproteobacteria > Brevundimonas)
The steps and any description are KEGG's general ones. This genome's genes are matched to them by orthology.
Class: Metabolism > Carbohydrate metabolism

## Ketone body biosynthesis, acetyl-CoA => acetoacetate/3-hydroxybutyrate/acetone (module M00088, partly present)
1) Acetyl-CoA <=> Acetoacetyl-CoA. 2 Acetyl-CoA <=> CoA + Acetoacetyl-CoA (R00238, EC 2.3.1.16, 2.3.1.9). Catalysed by acetyl-CoA C-acetyltransferase: GYM46_05695, GYM46_07620, GYM46_09650, GYM46_10895.
2) Acetoacetyl-CoA + Acetyl-CoA => (S)-3-Hydroxy-3-methylglutaryl-CoA. Reaction R01978. No gene is listed for this step.
3) (S)-3-Hydroxy-3-methylglutaryl-CoA => Acetoacetate + Acetyl-CoA. (S)-3-Hydroxy-3-methylglutaryl-CoA <=> Acetyl-CoA + Acetoacetate (R01360, EC 4.1.3.4). Catalysed by hydroxymethylglutaryl-CoA lyase: GYM46_07645.
4) Acetoacetate <=> (R)-3-Hydroxybutanoate. (R)-3-Hydroxybutanoate + NAD+ <=> Acetoacetate + NADH + H+ (R01361, EC 1.1.1.30). Catalysed by 3-hydroxybutyrate dehydrogenase: GYM46_15295.
5) From the product of step 3: Acetoacetate => Acetone. Reaction R01366. No gene is listed for this step.

## Further reactions
Succinate semialdehyde => Succinate. Succinate semialdehyde + NAD+ + H2O <=> Succinate + NADH + H+ (R00713, EC 1.2.1.16). Catalysed by succinate-semialdehyde dehydrogenase / glutarate-semialdehyde dehydrogenase: GYM46_06730, GYM46_09850.
Succinate semialdehyde => Succinate. Succinate semialdehyde + NADP+ + H2O <=> Succinate + NADPH + H+ (R00714, EC 1.2.1.16, 1.2.1.79). Catalysed by succinate-semialdehyde dehydrogenase / glutarate-semialdehyde dehydrogenase: GYM46_06730, GYM46_09850.
Acetoacetate <=> Acetoacetyl-CoA. Succinyl-CoA + Acetoacetate <=> Succinate + Acetoacetyl-CoA (R00410, EC 2.8.3.5). Catalysed by 3-oxoacid CoA-transferase subunit A: GYM46_02400; 3-oxoacid CoA-transferase subunit B: GYM46_02405.
Succinate <=> Fumarate. Quinone + Succinate <=> Hydroquinone + Fumarate (R02164, EC 1.3.5.1). Catalysed by succinate dehydrogenase flavoprotein subunit: GYM46_08405; succinate dehydrogenase iron-sulfur subunit: GYM46_08400; succinate dehydrogenase cytochrome b subunit: sdhC (GYM46_08415); succinate dehydrogenase membrane anchor subunit: sdhD (GYM46_08410).
Pyruvate => (S)-2-Acetolactate. (S)-2-Acetolactate + CO2 <=> 2 Pyruvate (R00226, EC 2.2.1.6). Catalysed by acetolactate synthase I/II/III large subunit: GYM46_03910; acetolactate synthase II small subunit: GYM46_03905.
Crotonoyl-CoA <=> (S)-3-Hydroxybutanoyl-CoA. (S)-3-Hydroxybutanoyl-CoA <=> Crotonoyl-CoA + H2O (R03026, EC 4.2.1.17). Catalysed by 3-hydroxyacyl-CoA dehydrogenase / enoyl-CoA hydratase / 3-hydroxybutyryl-CoA epimerase: GYM46_09645.
(S)-3-Hydroxybutanoyl-CoA <=> Acetoacetyl-CoA. (S)-3-Hydroxybutanoyl-CoA + NAD+ <=> Acetoacetyl-CoA + NADH + H+ (R01975, EC 1.1.1.35). Catalysed by 3-hydroxyacyl-CoA dehydrogenase / enoyl-CoA hydratase / 3-hydroxybutyryl-CoA epimerase: GYM46_09645.
(S)-3-Hydroxybutanoyl-CoA <=> Acetoacetyl-CoA. (S)-3-Hydroxybutanoyl-CoA + NADP+ <=> Acetoacetyl-CoA + NADPH + H+ (R01976, EC 1.1.1.157). Catalysed by 3-hydroxybutyryl-CoA dehydrogenase: GYM46_08205.
(S)-3-Hydroxybutanoyl-CoA <=> (R)-3-Hydroxybutanoyl-CoA (R03276, EC 5.1.2.3). Catalysed by 3-hydroxyacyl-CoA dehydrogenase / enoyl-CoA hydratase / 3-hydroxybutyryl-CoA epimerase: GYM46_09645.
(R)-3-Hydroxybutanoyl-CoA <=> Acetoacetyl-CoA. (R)-3-Hydroxybutanoyl-CoA + NADP+ <=> Acetoacetyl-CoA + NADPH + H+ (R01977, EC 1.1.1.36). Catalysed by acetoacetyl-CoA reductase: phbB (GYM46_11280).
(R)-3-Hydroxybutanoyl-CoA <=> Crotonoyl-CoA. (R)-3-Hydroxybutanoyl-CoA <=> Crotonoyl-CoA + H2O (R03027, EC 4.2.1.55). Catalysed by 3-hydroxybutyryl-CoA dehydratase: GYM46_12005.
(R)-3-Hydroxybutanoyl-CoA <=> Poly-beta-hydroxybutyrate. n (R)-3-Hydroxybutanoyl-CoA <=> Poly-beta-hydroxybutyrate + n CoA (R04254, EC 2.3.1.304). Catalysed by poly[(R)-3-hydroxyalkanoate] polymerase subunit PhaC: phaC (GYM46_15525).
Poly-beta-hydroxybutyrate <=> (R)-3-((R)-3-Hydroxybutanoyloxy)butanoate. Poly-beta-hydroxybutyrate + H2O <=> Poly[(R)-3-hydroxybutanoate]x + (R)-3-((R)-3-Hydroxybutanoyloxy)butanoate (R05118, EC 3.1.1.75). Catalysed by poly(3-hydroxybutyrate) depolymerase: GYM46_10160.
Succinyl-CoA <=> Succinate. Succinyl-CoA + Acetate <=> Acetyl-CoA + Succinate (R10343, EC 2.8.3.18). Catalysed by succinyl-CoA:acetate CoA-transferase: GYM46_15165.
